Organism: Acetivibrio ethanolgignens. Proteins placed by automatic annotation (unreviewed entries).

Sub-pathway: L-cysteine from L-serine
Step 1 of 2: serine O-acetyltransferase (EC 2.3.1.30). Genes: ASU35_01845 (A0A0V8QER1)
  L-serine + acetyl-CoA = O-acetyl-L-serine + CoA [RHEA:24560]
Step 2 of 2: cysteine synthase (EC 2.5.1.47). Genes: ASU35_07555 (A0A0V8QGV1)
  O-acetyl-L-serine + hydrogen sulfide = L-cysteine + acetate [RHEA:14829]

Pathway: L-cysteine biosynthesis (amino-acid biosynthesis) in Acetivibrio ethanolgignens.
